CTP biosynthesis via de novo pathway in Roseicyclus mahoneyensis

Class: Pyrimidine metabolism. Proteins placed by automatic annotation (unreviewed entries).

Sub-pathway: UDP from UMP (UMPK route)
Step 1 of 1: UMP kinase (EC 2.7.4.22). Genes: pyrH (C7455_101731, A0A316GQM3)
  UMP + ATP = UDP + ADP [RHEA:24400]

Sub-pathway: CTP from UDP
Step 2 of 2: CTP synthase (glutamine hydrolyzing) (EC 6.3.4.2). Genes: pyrG (C7455_104363, A0A316GJE3)
  UTP + L-glutamine + ATP + H2O = CTP + L-glutamate + ADP + phosphate + 2 H(+) [RHEA:26426]
  L-glutamine + H2O = L-glutamate + NH4(+) [RHEA:15889]
  UTP + NH4(+) + ATP = CTP + ADP + phosphate + 2 H(+) [RHEA:16597]
